Organism: Pyrus bretschneideri
Source: PlantRegMap
Method: promoter scan with the factor's binding motif, no further support

Genes with the motif in their promoter (83):
Pbr000272.1, Pbr000654.1, Pbr000872.1, Pbr001296.1, Pbr001298.1, Pbr001707.1, Pbr001716.1, Pbr002333.1, Pbr003046.1, Pbr003581.1, Pbr004130.1, Pbr004380.1, Pbr005005.1, Pbr005669.1, Pbr006570.1, Pbr007692.1, Pbr008502.1, Pbr008628.1, Pbr008854.1, Pbr009031.1, Pbr010040.2, Pbr010318.1, Pbr011095.1, Pbr011524.1, Pbr012188.1,
Pbr012343.1, Pbr012819.1, Pbr014107.1, Pbr014123.1, Pbr014524.1, Pbr015490.1, Pbr015827.1, Pbr016402.1, Pbr016561.1, Pbr016570.1, Pbr017015.1, Pbr017403.1, Pbr018078.1, Pbr018454.1, Pbr018457.1, Pbr020476.1, Pbr020573.1, Pbr021492.1, Pbr022004.1, Pbr022187.1, Pbr022700.1, Pbr022874.1, Pbr022876.1, Pbr023086.1, Pbr025468.1,
Pbr025764.1, Pbr026230.2, Pbr027919.1, Pbr029730.1, Pbr029953.1, Pbr030603.1, Pbr030645.1, Pbr030881.1, Pbr031250.1, Pbr031663.1, Pbr031669.1, Pbr033616.1, Pbr033635.1, Pbr034774.1, Pbr035107.1, Pbr035739.1, Pbr036256.1, Pbr036497.1, Pbr036525.1, Pbr036773.1, Pbr036827.1, Pbr037808.1, Pbr037887.1, Pbr038171.1, Pbr038533.1,
Pbr038815.1, Pbr039189.1, Pbr040429.1, Pbr041652.1, Pbr041938.2, Pbr042136.1, Pbr042761.1, Pbr042810.1

Regulon: Pbr016102.1 targets
